Organism: Sorghum bicolor
Source: MapMan bin assignment (PLAZA 5.0)

Genes assigned to this bin (1):
- LOC8067645 (protein gamma response 1)

MapMan bin: DNA damage response > homologous recombination repair (HR) > ssDNA endonuclease (COM1/SAE2)
Identifier: 14.3.7
Parent bin: DNA damage response > homologous recombination repair (HR)
